Pathway: Acarbose and validamycin biosynthesis - Aequorivita sublithincola
KEGG pathway asl00525
Organism: Aequorivita sublithincola (Prokaryotes > Bacteria > Bacteroidota > Aequorivita)
Derived from the reference map by orthology, which does not show that the pathway is active here.
Class: Metabolism > Biosynthesis of other secondary metabolites

Reactions
D-Glucose 1-phosphate => dTDP-glucose. dTTP + D-Glucose 1-phosphate <=> Diphosphate + dTDP-glucose (R02328, EC 2.7.7.24). Catalysed by glucose-1-phosphate thymidylyltransferase: Aeqsu_0980, Aeqsu_2925, Aeqsu_2930.
dTDP-glucose => dTDP-4-oxo-6-deoxy-D-glucose. dTDP-glucose <=> dTDP-4-oxo-6-deoxy-D-glucose + H2O (R06513, EC 4.2.1.46). Catalysed by dTDP-glucose 4,6-dehydratase: Aeqsu_1194, Aeqsu_2928, Aeqsu_2933.

Compounds on the reference map, across all species
D-Glucose 1-phosphate; dTDP-glucose; dTDP-4-amino-4,6-dideoxy-D-glucose; Acarbose; dTDP-4-oxo-6-deoxy-D-glucose; Validamycin A; 2-epi-5-epi-Valiolone; 2-epi-5-epi-Valiolone 7-phosphate; 5-epi-Valiolone 7-phosphate; 5-epi-Valiolone; 2-Keto-5-epi-valiolone; Valienone; Valienone 7-phosphate; Salbostatin; Cetoniacytone A; Validoxylamine A; alpha-D-Sedoheptulopyranose 7-phosphate; Acarbose 7IV-phosphate; 5-epi-Valiolol 7-phosphate; 1-epi-Valienol 7-phosphate; 1,7-Diphospho-1-epi-valienol; NDP-1-epi-valienol 7-phosphate; dTDP-acarviose-7-phosphate; 1-epi-Valienol 1-phosphate; NDP-1-epi-valienol; Salbostatin 6'-phosphate; Validamine 7-phosphate; Validone 7-phosphate; Validoxylamine A 7'-phosphate; 2-Amino-5-epi-valiolone; 2-Aminovalienone; Cetoniacytone B; Validamycin B; Valienol 1-phosphate; GDP-valienol; Valienol 7-phosphate

Related pathways
Pentose phosphate pathway; Amino sugar and nucleotide sugar metabolism
